Organism: Clostridium gasigenes. Proteins placed by automatic annotation (unreviewed entries).

Sub-pathway: XMP from IMP
Step 1 of 1: IMP dehydrogenase (EC 1.1.1.205). Genes: guaB (SAMN04488529_105224, A0A1H0SV51)
  IMP + NAD(+) + H2O = XMP + NADH + H(+) [RHEA:11708]

Pathway: XMP biosynthesis via de novo pathway (purine metabolism) in Clostridium gasigenes.
